# Cfap299
Organism: Rattus norvegicus (translated from human by orthology)
Identifier: A0A8I5ZT97

Regulation collected from pathway and interaction resources:
A0A0G2JSI8 regulates transcription of Cfap299 [HTRIdb; PMID 20610535]
Foxp3 regulates transcription of Cfap299 [HTRIdb; PMID 20554955]